Organism: Lactuca sativa
Source: MapMan bin assignment (PLAZA 5.0)

Genes assigned to this bin (3):
- Lsat_1_v5_gn_3_72001
- Lsat_1_v5_gn_4_145360
- Lsat_1_v5_gn_4_106460

MapMan bin: Solute transport > channels > mechanosensitive cation channel (MCA)
Identifier: 24.3.6
Parent bin: Solute transport > channels
